Pathway: Methane metabolism - Amycolatopsis orientalis
KEGG pathway aori00680
Organism: Amycolatopsis orientalis (Prokaryotes > Bacteria > Actinomycetota > Amycolatopsis)
Projected from a reference pathway through KEGG orthologs, so not all of it need apply to this organism.
Class: Metabolism > Energy metabolism

Methane is metabolized principally by methanotrophs and methanogens in the global carbon cycle. Methanotrophs consume methane as the only source of carbon, while methanogens produce methane as a metabolic byproduct. Methylotrophs, which are microorganisms that can obtain energy for growth by oxidizing one-carbon compounds, such as methanol and methane, are situated between methanotrophs and methanogens. Methanogens can obtain energy for growth by converting a limited number of substrates to methane under anaerobic conditions. Three types of methanogenic pathways are known: CO2 to methane, methanol to methane, and acetate to methane. Methanogens use 2-mercaptoethanesulfonate (CoM; coenzyme M) as the terminal methyl carrier in methanogenesis and have four enzymes for CoM biosynthesis. Coenzyme B-Coenzyme M heterodisulfide reductase (Hdr), requiring for the final reaction steps of methanogenic pathway, is divided into two types: cytoplasmic HdrABC in most methanogens and membrane-bound HdrED in Methanosarcina species. In methanotrophs and methyltrophs methane is oxidized to form formaldehyde, which is at the diverging point for further oxidation to CO2 for energy source and assimilation for biosynthesis. There are three pathways that convert formaldehyde to C2 or C3 compounds: serine pathway, ribulose monophosphate pathway, and xylulose monophosphate pathway. The first two pathways are found in prokaryotes and the third is found in yeast. As a special case of methylotrophs, various amines can be used as carbon sources in trimethylamine metabolism.

## Serine biosynthesis, glycerate-3P => serine (module M00020, complete in this genome)
1. 3-Phospho-D-glycerate => 3-Phosphonooxypyruvate. 3-Phospho-D-glycerate + NAD+ <=> 3-Phosphonooxypyruvate + NADH + H+ (R01513, EC 1.1.1.95). Catalysed by D-3-phosphoglycerate dehydrogenase / 2-oxoglutarate reductase: SD37_09165.
2. 3-Phosphonooxypyruvate => O-Phospho-L-serine. O-Phospho-L-serine + 2-Oxoglutarate <=> 3-Phosphonooxypyruvate + L-Glutamate (R04173, EC 2.6.1.52). Catalysed by phosphoserine aminotransferase: SD37_04220.
3. O-Phospho-L-serine => L-Serine. O-Phospho-L-serine + H2O <=> L-Serine + Orthophosphate (R00582, EC 3.1.3.3). Catalysed by phosphoserine phosphatase: SD37_39235, SD37_07875.

## F420 biosynthesis, archaea (module M00378, partly present)
1. 5-Amino-6-(1-D-ribitylamino)uracil => 5-Amino-5-(4-hydroxybenzyl)-6-(D-ribitylimino)-5,6-dihydrouracil. 5-Amino-6-(1-D-ribitylamino)uracil + L-Tyrosine + S-Adenosyl-L-methionine <=> 5-Amino-5-(4-hydroxybenzyl)-6-(D-ribitylimino)-5,6-dihydrouracil + Iminoglycine + L-Methionine + 5'-Deoxyadenosine (R12161, EC 2.5.1.147). Catalysed by FO synthase: fbiC (SD37_32150).
2. 5-Amino-5-(4-hydroxybenzyl)-6-(D-ribitylimino)-5,6-dihydrouracil => 7,8-Didemethyl-8-hydroxy-5-deazariboflavin. 5-Amino-5-(4-hydroxybenzyl)-6-(D-ribitylimino)-5,6-dihydrouracil + S-Adenosyl-L-methionine <=> 7,8-Didemethyl-8-hydroxy-5-deazariboflavin + Ammonia + L-Methionine + 5'-Deoxyadenosine (R12162, EC 4.3.1.32). Catalysed by FO synthase: fbiC.
3. New starting compound: (2S)-2-Phospholactate => (2S)-Lactyl-2-diphospho-5'-guanosine. (2S)-2-Phospholactate + GTP <=> (2S)-Lactyl-2-diphospho-5'-guanosine + Diphosphate (R09397, EC 2.7.7.68). Catalysed by 2-phospho-L-lactate/phosphoenolpyruvate guanylyltransferase: SD37_30105.
4. (2S)-Lactyl-2-diphospho-5'-guanosine + 7,8-Didemethyl-8-hydroxy-5-deazariboflavin => Coenzyme F420-0. 7,8-Didemethyl-8-hydroxy-5-deazariboflavin + (2S)-Lactyl-2-diphospho-5'-guanosine <=> Coenzyme F420-0 + GMP (R09398, EC 2.7.8.28). Catalysed by LPPG:FO 2-phospho-L-lactate transferase: SD37_36140.
5. Coenzyme F420-0 => Coenzyme F420-1. Coenzyme F420-0 + GTP + L-Glutamate <=> Coenzyme F420-1 + GDP + Orthophosphate (R09399, EC 6.3.2.31). Catalysed by dehydro coenzyme F420 reductase / coenzyme F420-0:L-glutamate ligase / coenzyme F420-1:gamma-L-glutamate ligase: SD37_36145.
6. Coenzyme F420-1 => Coenzyme F420. Coenzyme F420-1 + GTP + L-Glutamate <=> Coenzyme F420 + GDP + Orthophosphate (R09400, EC 6.3.2.34). Catalysed by dehydro coenzyme F420 reductase / coenzyme F420-0:L-glutamate ligase / coenzyme F420-1:gamma-L-glutamate ligase: SD37_36145.

## Formaldehyde assimilation, serine pathway (module M00346, partly present)
1. Glycine => L-Serine. 5,10-Methylenetetrahydrofolate + Glycine + H2O <=> Tetrahydrofolate + L-Serine (R00945, EC 2.1.2.1). Catalysed by glycine hydroxymethyltransferase: SD37_29690, glyA (SD37_02865).
2. L-Serine => Hydroxypyruvate. L-Serine + Glyoxylate <=> Hydroxypyruvate + Glycine (R00588, EC 2.6.1.45). Catalysed by alanine-glyoxylate transaminase / serine-glyoxylate transaminase / serine-pyruvate transaminase: SD37_17675.
3. Hydroxypyruvate => D-Glycerate. Reaction R01388. No gene is listed for this step.
4. D-Glycerate => 2-Phospho-D-glycerate. Reaction R08572. No gene is listed for this step.
5. 2-Phospho-D-glycerate <=> Phosphoenolpyruvate. 2-Phospho-D-glycerate <=> Phosphoenolpyruvate + H2O (R00658, EC 4.2.1.11). Catalysed by enolase 1/2/3: SD37_05795.
6. Phosphoenolpyruvate => Oxaloacetate. Reaction R00345. No gene is listed for this step.
7. Oxaloacetate => (S)-Malate. (S)-Malate + NAD+ <=> Oxaloacetate + NADH + H+ (R00342, EC 1.1.1.37). Catalysed by malate dehydrogenase: SD37_20935.
8. (S)-Malate => L-Malyl-CoA. Reaction R01256. No gene is listed for this step.
9. L-Malyl-CoA => Glyoxylate. L-Malyl-CoA <=> Acetyl-CoA + Glyoxylate (R00473, EC 4.1.3.24). Catalysed by malyl-CoA/(S)-citramalyl-CoA lyase: SD37_41460.
10. Glyoxylate => Glycine. Reaction R00588 (SD37_17675), as in step 2 of module M00346.

## Formaldehyde assimilation, ribulose monophosphate pathway (module M00345, partly present)
1. D-Ribulose 5-phosphate + Formaldehyde => D-arabino-Hex-3-ulose 6-phosphate. Reaction R05338. No gene is listed for this step.
2. D-arabino-Hex-3-ulose 6-phosphate => D-Fructose 6-phosphate. Reaction R05339. No gene is listed for this step.
3. D-Fructose 6-phosphate => D-Fructose 1,6-bisphosphate. ATP + D-Fructose 6-phosphate <=> ADP + D-Fructose 1,6-bisphosphate (R00756, EC 2.7.1.11). Catalysed by ATP-dependent phosphofructokinase / diphosphate-dependent phosphofructokinase: SD37_13175.
4. D-Fructose 1,6-bisphosphate <=> D-Glyceraldehyde 3-phosphate. D-Fructose 1,6-bisphosphate <=> Glycerone phosphate + D-Glyceraldehyde 3-phosphate (R01068, EC 4.1.2.13). Catalysed by fructose-bisphosphate aldolase, class II: SD37_25540, SD37_01370.

## Further reactions
5,10-Methylenetetrahydromethanopterin => 5-Methyl-5,6,7,8-tetrahydromethanopterin. 5,10-Methylenetetrahydromethanopterin + Reduced coenzyme F420 <=> 5-Methyl-5,6,7,8-tetrahydromethanopterin + Coenzyme F420 (R04464, EC 1.5.98.2). Catalysed by 5,10-methylenetetrahydromethanopterin reductase: SD37_34555.
Acetate <=> Acetyl-CoA. ATP + Acetate + CoA <=> AMP + Diphosphate + Acetyl-CoA (R00235, EC 6.2.1.1). Catalysed by acetyl-CoA synthetase: SD37_22220, SD37_02585, SD37_19080.
(2R)-O-Phospho-3-sulfolactate => (2R)-3-Sulfolactate. (2R)-O-Phospho-3-sulfolactate + H2O <=> (2R)-3-Sulfolactate + Orthophosphate (R05789, EC 3.1.3.71). Catalysed by 2-phosphosulfolactate phosphatase: SD37_31530.
(2R)-3-Sulfolactate => 3-Sulfopyruvate. (2R)-3-Sulfolactate + NAD+ <=> 3-Sulfopyruvate + NADH + H+ (R07136, EC 1.1.1.37). Catalysed by malate dehydrogenase: SD37_20935.
D-Fructose 1,6-bisphosphate => D-Fructose 6-phosphate. D-Fructose 1,6-bisphosphate + H2O <=> D-Fructose 6-phosphate + Orthophosphate (R00762, EC 3.1.3.11). Catalysed by fructose-1,6-bisphosphatase II: SD37_06290.
L-Serine => 5,10-Methylenetetrahydromethanopterin. L-Serine + 5,6,7,8-Tetrahydromethanopterin <=> 5,10-Methylenetetrahydromethanopterin + Glycine + H2O (R09099, EC 2.1.2.1). Catalysed by glycine hydroxymethyltransferase: SD37_29690, glyA.
2-Phospho-D-glycerate <=> 3-Phospho-D-glycerate (R01518, EC 5.4.2.11). Catalysed by 2,3-bisphosphoglycerate-dependent phosphoglycerate mutase: SD37_38925; 2,3-bisphosphoglycerate-dependent phosphoglycerate mutase: SD37_25255, SD37_05935.
Phosphoenolpyruvate => Enolpyruvoyl-2-diphospho-5'-guanosine. Phosphoenolpyruvate + GTP <=> Enolpyruvoyl-2-diphospho-5'-guanosine + Diphosphate (R12646, EC 2.7.7.105). Catalysed by 2-phospho-L-lactate/phosphoenolpyruvate guanylyltransferase: SD37_30105.
Enolpyruvoyl-2-diphospho-5'-guanosine + 7,8-Didemethyl-8-hydroxy-5-deazariboflavin => Dehydro coenzyme F420-0. Enolpyruvoyl-2-diphospho-5'-guanosine + 7,8-Didemethyl-8-hydroxy-5-deazariboflavin <=> GMP + Dehydro coenzyme F420-0 (R12648, EC 2.7.8.28). Catalysed by LPPG:FO 2-phospho-L-lactate transferase: SD37_36140.
Dehydro coenzyme F420-0 => Coenzyme F420-0. Coenzyme F420-0 + FMN <=> Dehydro coenzyme F420-0 + Reduced FMN (R12720, EC 1.3.8.17). Catalysed by dehydro coenzyme F420 reductase / coenzyme F420-0:L-glutamate ligase / coenzyme F420-1:gamma-L-glutamate ligase: SD37_36145.

## Modules complete in this genome
Serine biosynthesis, glycerate-3P => serine (M00020)
